# Arachidonic acid metabolism - Microbulbifer variabilis
KEGG pathway mvb00590
Organism: Microbulbifer variabilis (Prokaryotes > Bacteria > other Gammaproteobacteria > Microbulbifer)
Derived from the reference map by orthology, which does not show that the pathway is active here.
Only part of this genome's gene assignments is listed here.
Class: Metabolism > Lipid metabolism

Reactions:
Phosphatidylcholine <=> Arachidonate. Phosphatidylcholine + H2O <=> 1-Acyl-sn-glycero-3-phosphocholine + Arachidonate (R01317, EC 3.1.1.4). Catalysed by phospholipase A1/A2: MJO52_16650.
Leukotriene A4 => Leukotriene B4. Leukotriene A4 + H2O <=> Leukotriene B4 (R03057, EC 3.3.2.6). Catalysed by leukotriene-A4 hydrolase: MJO52_01720.
